Alginate biosynthesis in Pontibacter korlensis

Class: Glycan biosynthesis. Proteins placed by automatic annotation (unreviewed entries).

Other members. Genes: PKOR_13370 (A0A0E3ZG45)
